Glycine, serine and threonine metabolism - Flavobacterium sediminilitoris
KEGG pathway fsd00260
Organism: Flavobacterium sediminilitoris (Prokaryotes > Bacteria > Bacteroidota > Flavobacterium)
Projected from a reference pathway through KEGG orthologs, so not all of it need apply to this organism.
Class: Metabolism > Amino acid metabolism

Threonine biosynthesis, aspartate => homoserine => threonine (module M00018, complete in this genome)
(1) L-Aspartate => 4-Phospho-L-aspartate. ATP + L-Aspartate <=> ADP + 4-Phospho-L-aspartate (R00480, EC 2.7.2.4). Catalysed by aspartate kinase: LXD69_03875; bifunctional aspartokinase / homoserine dehydrogenase 1: thrA (LXD69_03600), thrA (LXD69_16005).
(2) 4-Phospho-L-aspartate => L-Aspartate 4-semialdehyde. L-Aspartate 4-semialdehyde + Orthophosphate + NADP+ <=> 4-Phospho-L-aspartate + NADPH + H+ (R02291, EC 1.2.1.11). Catalysed by aspartate-semialdehyde dehydrogenase: LXD69_03935.
(3) L-Aspartate 4-semialdehyde <=> L-Homoserine. L-Homoserine + NAD+ <=> L-Aspartate 4-semialdehyde + NADH + H+ (R01773, EC 1.1.1.3). Catalysed by bifunctional aspartokinase / homoserine dehydrogenase 1: thrA. Alternatively: L-Homoserine + NADP+ <=> L-Aspartate 4-semialdehyde + NADPH + H+ (R01775, EC 1.1.1.3). Catalysed by bifunctional aspartokinase / homoserine dehydrogenase 1: thrA.
(4) L-Homoserine => O-Phospho-L-homoserine. ATP + L-Homoserine <=> ADP + O-Phospho-L-homoserine (R01771, EC 2.7.1.39). Catalysed by homoserine kinase: LXD69_16010.
(5) O-Phospho-L-homoserine => L-Threonine. O-Phospho-L-homoserine + H2O <=> L-Threonine + Orthophosphate (R01466, EC 4.2.3.1). Catalysed by threonine synthase: thrC (LXD69_16015).

Glycine cleavage system (module M00621, complete in this genome)
(1) Glycine + Lipoylprotein <=> [Protein]-S8-aminomethyldihydrolipoyllysine + CO2 (R03425, EC 1.4.4.2). Catalysed by glycine cleavage system P protein (glycine dehydrogenase): gcvP (LXD69_01530).
(2) [Protein]-S8-aminomethyldihydrolipoyllysine + Tetrahydrofolate <=> Dihydrolipoylprotein + 5,10-Methylenetetrahydrofolate + Ammonia (R04125, EC 2.1.2.10). Catalysed by glycine cleavage system T protein (aminomethyltransferase): gcvT (LXD69_16020).
(3) Dihydrolipoylprotein => Lipoylprotein. Dihydrolipoylprotein + NAD+ <=> Lipoylprotein + NADH + H+ (R03815, EC 1.8.1.4). Catalysed by dihydrolipoyl dehydrogenase: lpdA (LXD69_01280), lpdA (LXD69_13460).
(4) From the substrate of step 2: Glycine + Tetrahydrofolate => Ammonia + 5,10-Methylenetetrahydrofolate. Glycine + Tetrahydrofolate + NAD+ <=> 5,10-Methylenetetrahydrofolate + Ammonia + CO2 + NADH + H+ (R01221, EC 1.4.1.27). Catalysed by glycine cleavage system P protein (glycine dehydrogenase): gcvP; dihydrolipoyl dehydrogenase: lpdA; glycine cleavage system T protein (aminomethyltransferase): gcvT; glycine cleavage system H protein: gcvH (LXD69_07750).

Serine biosynthesis, glycerate-3P => serine (module M00020, partly present)
(1) 3-Phospho-D-glycerate <=> 3-Phosphonooxypyruvate. 3-Phospho-D-glycerate + NAD+ <=> 3-Phosphonooxypyruvate + NADH + H+ (R01513, EC 1.1.1.95). Catalysed by D-3-phosphoglycerate dehydrogenase / 2-oxoglutarate reductase: LXD69_17485.
(2) 3-Phosphonooxypyruvate <=> O-Phospho-L-serine. O-Phospho-L-serine + 2-Oxoglutarate <=> 3-Phosphonooxypyruvate + L-Glutamate (R04173, EC 2.6.1.52). Catalysed by phosphoserine aminotransferase: serC (LXD69_17480).
(3) O-Phospho-L-serine => L-Serine. Reaction R00582. No gene is listed for this step.

Further reactions
  Glycine <=> L-Serine. 5,10-Methylenetetrahydrofolate + Glycine + H2O <=> Tetrahydrofolate + L-Serine (R00945, EC 2.1.2.1). Catalysed by glycine hydroxymethyltransferase: LXD69_13560.
  L-Serine => Pyruvate. L-Serine <=> Pyruvate + Ammonia (R00220, EC 4.3.1.17, 4.3.1.19). Catalysed by L-serine dehydratase: LXD69_15220; threonine dehydratase: ilvA (LXD69_08975).
  L-Serine + L-Homocysteine => L-Cystathionine. L-Serine + L-Homocysteine <=> L-Cystathionine + H2O (R01290, EC 4.2.1.22). Catalysed by cystathionine beta-synthase: LXD69_09180, LXD69_10340.
  L-2,4-Diaminobutanoate => 1,3-Diaminopropane. L-2,4-Diaminobutanoate <=> 1,3-Diaminopropane + CO2 (R07650, EC 4.1.1.86). Catalysed by L-2,4-diaminobutyrate decarboxylase: LXD69_06490.
  L-Threonine <=> Glycine. L-Threonine <=> Glycine + Acetaldehyde (R00751, EC 4.1.2.48). Catalysed by threonine aldolase: LXD69_16825.
  Glycine => Glyoxylate. Glycine + H2O + Oxygen <=> Glyoxylate + Ammonia + Hydrogen peroxide (R00366, EC 1.4.3.3). Catalysed by D-amino-acid oxidase: LXD69_00715.
  Glycine <=> L-2-Amino-3-oxobutanoic acid. Acetyl-CoA + Glycine <=> CoA + L-2-Amino-3-oxobutanoic acid (R00371, EC 2.3.1.29). Catalysed by glycine C-acetyltransferase: kbl (LXD69_04330), LXD69_12435.
  Glycine <=> L-Allothreonine. L-Allothreonine <=> Glycine + Acetaldehyde (R06171, EC 4.1.2.48). Catalysed by threonine aldolase: LXD69_16825.
  L-Threonine => 2-Oxobutanoate. L-Threonine <=> 2-Oxobutanoate + Ammonia (R00996, EC 4.3.1.19). Catalysed by threonine dehydratase: ilvA.
  L-Serine => L-Cysteine. L-Serine + Hydrogen sulfide <=> L-Cysteine + H2O (R00891, EC 4.2.1.22). Catalysed by cystathionine beta-synthase: LXD69_09180, LXD69_10340.
  L-Serine => Phosphatidylserine. CDP-diacylglycerol + L-Serine <=> CMP + Phosphatidylserine (R01800, EC 2.7.8.8). Catalysed by CDP-diacylglycerol---serine O-phosphatidyltransferase: LXD69_00500.
  L-Serine => L-Tryptophan. L-Serine + Indoleglycerol phosphate <=> L-Tryptophan + D-Glyceraldehyde 3-phosphate + H2O (R02722, EC 4.2.1.20). Catalysed by tryptophan synthase alpha chain: trpA (LXD69_15100); tryptophan synthase beta chain: trpB (LXD69_15095).
  2-Phospho-D-glycerate <=> 3-Phospho-D-glycerate (R01518, EC 5.4.2.12). Catalysed by 2,3-bisphosphoglycerate-independent phosphoglycerate mutase: gpmI (LXD69_02370).

Modules complete in this genome
  Threonine biosynthesis, aspartate => homoserine => threonine (M00018)
  Glycine cleavage system (M00621)
